Organism: Paenactinomyces guangxiensis. Proteins placed by automatic annotation (unreviewed entries).

Sub-pathway: 2-hydroxy-3-oxobutyl phosphate from D-ribulose 5-phosphate
Step 1 of 1: 3,4-dihydroxy-2-butanone-4-phosphate synthase (EC 4.1.99.12); GTP cyclohydrolase II (EC 3.5.4.25). Genes: ribBA (H1191_15410, A0A7W1WTA4)
  D-ribulose 5-phosphate = (2S)-2-hydroxy-3-oxobutyl phosphate + formate + H(+) [RHEA:18457]
  GTP + 4 H2O = 2,5-diamino-6-hydroxy-4-(5-phosphoribosylamino)-pyrimidine + formate + 2 phosphate + 3 H(+) [RHEA:23704]

Sub-pathway: 5-amino-6-(D-ribitylamino)uracil from GTP
Step 2 of 4: diaminohydroxyphosphoribosylaminopyrimidine deaminase (EC 3.5.4.26); 5-amino-6-(5-phosphoribosylamino)uracil reductase (EC 1.1.1.193). Genes: ribD (H1191_15420, A0A7W1WTA7)
  2,5-diamino-6-hydroxy-4-(5-phosphoribosylamino)-pyrimidine + H2O + H(+) = 5-amino-6-(5-phospho-D-ribosylamino)uracil + NH4(+) [RHEA:21868]
  5-amino-6-(5-phospho-D-ribitylamino)uracil + NADP(+) = 5-amino-6-(5-phospho-D-ribosylamino)uracil + NADPH + H(+) [RHEA:17845]

Sub-pathway: riboflavin from 2-hydroxy-3-oxobutyl phosphate and 5-amino-6-(D-ribitylamino)uracil
Step 1 of 2: 6,7-dimethyl-8-ribityllumazine synthase (EC 2.5.1.78). Genes: ribH (H1191_15405, A0A7W2A9F7)
  (2S)-2-hydroxy-3-oxobutyl phosphate + 5-amino-6-(D-ribitylamino)uracil = 6,7-dimethyl-8-(1-D-ribityl)lumazine + phosphate + 2 H2O + H(+) [RHEA:26152]

Not placed at a step:
Other members. Genes: ribD (H1191_18225, A0A7W1WUC3)

Pathway: riboflavin biosynthesis (cofactor biosynthesis) in Paenactinomyces guangxiensis.
